Sphingolipid metabolism in unclassified Christensenellaceae-Catabacteriaceae (metagenomic species pangenome msp_0424)
Subsystem of Gut microbiome atlas model msp_0424, a genome-scale metabolic model of unclassified Christensenellaceae-Catabacteriaceae (metagenomic species pangenome msp_0424). It holds 6 reactions.
The model file names no subsystems; reactions are grouped by the subsystem or pathway that their identifiers have in BiGG, VMH, KEGG or MetaCyc, so a group may be only a fragment of its pathway.

reaction | equation | compartment | EC | gene rule | PMID
beta-D-Galactosyl-1,4-beta-D-glucosylceramide galactohydrolase | H2O + LacCer -> beta D-Galactose + Glucocerebroside | cytosol | 3.2.1.23 | - | -
D-Glucosyl-N-acylsphingosine glucohydrolase | H2O + Glucocerebroside -> D-Glucose + Ceramide | cytosol | 3.2.1.45 | - | -
Acylneuraminyl hydrolase | H2O + GM4 -> Neu5Ac + Cerebroside | cytosol | 3.2.1.18 | - | -
Sulfatide sulfohydrolase | H2O + Sulfatide -> Sulfate + H+ + Cerebroside | cytosol | 3.1.6.1, 3.1.6.8 | - | -
beta-D-Galactosyl-1,4-beta-D-glucosylceramide galactohydrolase | H2O + LacCer -> Galactose + Glucocerebroside | cytosol | 3.2.1.23 | - | -
Digalactosylceramide galactohydrolase | H2O + Digalactosylceramide -> Galactose + Cerebroside | cytosol | 3.2.1.22 | - | -